EMBL GEMs Mycobacterium celeriflavum DSM 46765: Threonine and Lysine Metabolism
Organism: Mycobacterium celeriflavum DSM 46765
13 reactions and 17 genes.
The model file names no subsystems; reactions are grouped by the subsystem or pathway that their identifiers have in BiGG, VMH, KEGG or MetaCyc, so a group may be only a fragment of its pathway.

reaction | equation | compartment | EC | gene rule | PMID
ASPK: Aspartate kinase | L-Aspartate + ATP <-> 4-Phospho-L-aspartate + ADP | cytosol | 2.7.2.4 | WP_067219523.1 | -
ASAD: Aspartate-semialdehyde dehydrogenase | L-Aspartate 4-semialdehyde + NADP+ + Phosphate <-> 4-Phospho-L-aspartate + H+ + NADPH | cytosol | 1.2.1.11 | WP_083000360.1 | -
ATHRDHr: L-allo-threonine dehydrogenase | L-Allo-threonine + NADP+ <-> L-2-Amino-3-oxobutanoate + H+ + NADPH | cytosol | 1.1.1.381 | WP_083006123.1 | -
HSDy: Homoserine dehydrogenase (NADPH) | L-Homoserine + NADP+ <-> L-Aspartate 4-semialdehyde + H+ + NADPH | cytosol | 1.1.1.3 | WP_067224915.1 | -
DHDPS: Dihydrodipicolinate synthase | L-Aspartate 4-semialdehyde + Pyruvate -> 2,3-Dihydrodipicolinate + H+ + 2 H2O | cytosol | - | WP_082999917.1 or WP_083001998.1 | -
DHDPRy: Dihydrodipicolinate reductase (NADPH) | 2,3-Dihydrodipicolinate + H+ + NADPH -> NADP+ + 2,3,4,5-Tetrahydrodipicolinate | cytosol | 1.3.1.26 | WP_082999909.1 or WP_083004021.1 | -
THDPS: Tetrahydrodipicolinate succinylase | H2O + Succinyl-CoA + 2,3,4,5-Tetrahydrodipicolinate -> CoA + N-Succinyl-2-L-amino-6-oxoheptanedioate | cytosol | 2.3.1.117 | WP_083001810.1 | -
SDPTA: Succinyldiaminopimelate transaminase | 2-Oxoglutarate + N-Succinyl-LL-2,6-diaminoheptanedioate <-> L-Glutamate + N-Succinyl-2-L-amino-6-oxoheptanedioate | cytosol | 2.6.1.17 | WP_083001798.1 or WP_083005447.1 | -
HSK: Homoserine kinase | ATP + L-Homoserine -> ADP + H+ + O-Phospho-L-homoserine | cytosol | 2.7.1.39 | WP_067224913.1 | -
THRS: Threonine synthase | H2O + O-Phospho-L-homoserine -> Phosphate + L-Threonine | cytosol | 4.2.3.1 | WP_067224914.1 | -
SDPDS: Succinyl-diaminopimelate desuccinylase | H2O + N-Succinyl-LL-2,6-diaminoheptanedioate -> LL-2,6-Diaminoheptanedioate + Succinate | cytosol | 3.5.1.18 | WP_083001812.1 or WP_083006004.1 | -
DAPE: Diaminopimelate epimerase | LL-2,6-Diaminoheptanedioate <-> Meso-2,6-Diaminoheptanedioate | cytosol | 5.1.1.7 | WP_067214989.1 | -
DAPDC: Diaminopimelate decarboxylase | Meso-2,6-Diaminoheptanedioate + H+ -> CO2 + L-Lysine | cytosol | 4.1.1.20 | WP_083005656.1 | -